Pathway: Steroid biosynthesis - Paraburkholderia terrae
KEGG pathway pter00100
Organism: Paraburkholderia terrae (Prokaryotes > Bacteria > Betaproteobacteria > Paraburkholderia)
Derived from the reference map by orthology, which does not show that the pathway is active here.
Class: Metabolism > Lipid metabolism

## Reactions
  trans,trans-Farnesyl diphosphate => Presqualene diphosphate. 2 trans,trans-Farnesyl diphosphate <=> Diphosphate + Presqualene diphosphate (R00702, EC 2.5.1.21). Catalysed by farnesyl-diphosphate farnesyltransferase: C2L65_22685.
  Presqualene diphosphate => Squalene. Presqualene diphosphate + NADPH + H+ <=> Diphosphate + Squalene + NADP+ (R02872, EC 2.5.1.21). Catalysed by farnesyl-diphosphate farnesyltransferase: C2L65_22685.

## Compounds on the reference map, across all species
Cholesterol; trans,trans-Farnesyl diphosphate; Squalene; (S)-2,3-Epoxysqualene; 7-Dehydrocholesterol; Lathosterol; Calcidiol; Calcitriol; Ergosterol; Lanosterol; beta-Sitosterol; Campesterol; Desmosterol; Cycloartenol; Obtusifoliol; Cycloeucalenol; Cholesterol ester; Presqualene diphosphate; 5alpha-Cholest-8-en-3beta-ol; Fecosterol; 4alpha-Methylzymosterol; 7-Dehydrodesmosterol; 14-Demethyllanosterol; 24,25-Dihydrolanosterol; Zymosterol; 5alpha-Cholesta-7,24-dien-3beta-ol; Ergosta-5,7,22,24(28)-tetraen-3beta-ol; Vitamin D2; Stigmasterol; Vitamin D3; Secalciferol; Brassicasterol; Isofucosterol; 24-Methylidenecycloartanol; 4,4-Dimethyl-5alpha-cholesta-8,14,24-trien-3beta-ol; 4alpha-Methyl-5alpha-ergosta-8,14,24(28)-trien-3beta-ol; 24-Methylenelophenol; 24-Ethylidenelophenol; 4alpha-Methylfecosterol; Episterol; 5-Dehydroepisterol; 24-Methylenecholesterol; Delta7-Avenasterol; 5-Dehydroavenasterol; 4alpha-Methylzymosterol-4-carboxylate; 3-Keto-4-methylzymosterol; 4,4-Dimethyl-5alpha-cholesta-8-en-3beta-ol; Calcitetrol; 24-epi-Campesterol; 4alpha-Carboxy-5alpha-cholesta-8,24-dien-3beta-ol; 3beta-Hydroxy-4beta,14alpha-dimethyl-9beta,19-cyclo-5alpha-ergost-24(24(1))-en-4alpha-carboxylate; 3beta-Hydroxyergosta-7,24(24(1))-dien-4alpha-carboxylate; 4alpha-Carboxy-stigmasta-7,24(24(1))-dien-3beta-ol; Cycloeucalenone; Episterone; Avenastenone; Zymosterone

## Related pathways
  Terpenoid backbone biosynthesis; Steroid degradation
